Organism: Beijerinckia indica subsp. indica ATCC 9039. Proteins placed by automatic annotation (unreviewed entries).

Other members. Genes: Bind_1804 (B2IDJ6), Bind_3438 (B2IEQ5), Bind_1081 (B2IIN1)

Pathway: osmoregulated periplasmic glucan (OPG) biosynthesis (glycan metabolism) in Beijerinckia indica subsp. indica ATCC 9039.
